RNA processing > RNA surveillance > exosome complex > associated co-factor activities > SUPERKILLER (SKI) regulation complex > component SKI8/VIP3
Medicago truncatula, MapMan bin assignment (PLAZA 5.0)

Identifier: 16.4.1.2.6.3
Parent bin: RNA processing > RNA surveillance > exosome complex > associated co-factor activities > SUPERKILLER (SKI) regulation complex

Genes assigned to this bin (1):
- Medtr4g125710
